# Phenylalanine metabolism - Latimeria chalumnae (coelacanth)
KEGG pathway lcm00360
Organism: Latimeria chalumnae (coelacanth) (Eukaryotes > Animals > Fishes > Coelacanthiformes)
Genes are placed on KEGG's reference pathway by orthology. The organism may not use every step.
Class: Metabolism > Amino acid metabolism

## Reactions
Phenylpyruvate <=> L-Phenylalanine. L-Phenylalanine + 2-Oxoglutarate <=> Phenylpyruvate + L-Glutamate (R00694, EC 2.6.1.1). Catalysed by aspartate aminotransferase, cytoplasmic: GOT1L1 (102362598), GOT1 (102366803); aspartate aminotransferase, mitochondrial: GOT2 (102365686).
Phenylpyruvate => 2-Hydroxyphenylacetate. Phenylpyruvate + Oxygen <=> 2-Hydroxyphenylacetate + CO2 (R01372, EC 1.13.11.27). Catalysed by 4-hydroxyphenylpyruvate dioxygenase: HPD (102363453), HPDA (102364955).
Phenylacetaldehyde <=> Phenylacetic acid. Phenylacetaldehyde + NAD+ + H2O <=> Phenylacetic acid + NADH + H+ (R02536, EC 1.2.1.5). Catalysed by aldehyde dehydrogenase (NAD(P)+): ALDH3B1 (102361849).
Phenylacetaldehyde <=> Phenylacetic acid. Phenylacetaldehyde + NADP+ + H2O <=> Phenylacetic acid + NADPH + H+ (R02537, EC 1.2.1.5). Catalysed by aldehyde dehydrogenase (NAD(P)+): ALDH3B1.
Phenylpyruvate <=> 2-Hydroxy-3-phenylpropenoate (R01378, EC 5.3.2.1). Catalysed by phenylpyruvate tautomerase: MIF (102367089).
L-Phenylalanine => Phenylpyruvate. L-Phenylalanine + H2O + Oxygen <=> Phenylpyruvate + Ammonia + Hydrogen peroxide (R00689, EC 1.4.3.2). Catalysed by L-amino-acid oxidase: 102345877, 102355982, 102367420.
L-Phenylalanine => Phenethylamine. L-Phenylalanine <=> Phenethylamine + CO2 (R00699, EC 4.1.1.28). Catalysed by aromatic-L-amino-acid/L-tryptophan decarboxylase: DDC (102350005), 102367294, 102367556.
Phenethylamine <=> Phenylacetaldehyde. Phenethylamine + Oxygen + H2O <=> Phenylacetaldehyde + Ammonia + Hydrogen peroxide (R02613, EC 1.4.3.21, 1.4.3.4). Catalysed by monoamine oxidase: 102349352, MAOA (102352055), 102352327, SI:CH211-127I16.2 (106703932); primary-amine oxidase: 102347278, 102366117, AOC3 (102366363).
L-Phenylalanine => L-Tyrosine. Tetrahydrobiopterin + L-Phenylalanine + Oxygen <=> Dihydrobiopterin + L-Tyrosine + H2O (R01795, EC 1.14.16.1). Catalysed by phenylalanine-4-hydroxylase: PAH (102350205).
